Regulation of seed germination and coleoptile growth under submergence and normal gravity environment

Organism: Panicum hallii var. hallii ("HAL2")
Source: Plant Reactome R-PHH-9826782; GO: gravitropism (GO:0009630)

Inferred computationally, by protein orthology, from the curated rice pathway; names of forms and residue numbers follow that pathway's proteins.

Part of: Gravitropism under normal or artificial gravity environments

Steps (the source gives no order; links and order are inferred where one step's product is used by another):

1. Expression of OSTCP18
Outputs: GQ55_3G209800
Takes place in: nucleoplasm
Next: step 2

2. Expression of OSERF32
Outputs: GQ55_1G325700
Takes place in: nucleoplasm
Activated by: GQ55_3G209800
Next: step 21

3. Expression of EREBP129
Outputs: EREBP129 (GQ55_5G472600)
Takes place in: nucleoplasm
Next: step 8

4. Expression of OSERF103
Outputs: GQ55_1G401000
Takes place in: nucleoplasm
Next: step 19

5. Expression of OSH1
Outputs: GQ55_9G102300
Takes place in: nucleoplasm
Next: step 21

6. Expression of OSH15
Outputs: OSH15 (GQ55_2G018400)
Takes place in: nucleoplasm
Next: step 8

7. Expression of PCF8
Outputs: PCF8 (GQ55_3G473900)
Takes place in: nucleoplasm
Next: step 8

8. Expression of OSH71
Outputs: OSH71 (GQ55_3G099900)
Takes place in: nucleoplasm
Activated by: EREBP129 (GQ55_5G472600) | PCF8 (GQ55_3G473900) | OSH15 (GQ55_2G018400) | OSH71 (GQ55_3G099900)

9. Expression of OSNAC1
Outputs: GQ55_1G275700
Takes place in: nucleoplasm
Next: step 21

10. Expression of OSWRKY24
Outputs: GQ55_5G108900
Takes place in: nucleoplasm
Next: step 21

11. Expression of OSWRKY71
Outputs: GQ55_1G060600
Takes place in: nucleoplasm
Next: step 21

12. Expression of OSWRKY31
Outputs: GQ55_9G494700
Takes place in: nucleoplasm
Next: step 21

13. Expression of OSWRKY70
Outputs: GQ55_3G232400
Takes place in: nucleoplasm
Next: step 21

14. Expression of OSWRKY74
Outputs: Homologues of OSWRKY74
Takes place in: nucleoplasm
Where:
  Homologues of OSWRKY74 = any of GQ55_2G225200, GQ55_2G225300
Next: step 21

15. Expression of RERJ1
Outputs: RERJ1 (GQ55_7G084300)
Takes place in: nucleoplasm
Next: step 16

16. RERJ1 homodimerization
Equation: 2 RERJ1 (GQ55_7G084300) -> RERJ1 homodimer
Takes place in: nucleoplasm
Where:
  RERJ1 homodimer = complex of 2 RERJ1 (GQ55_7G084300)

17. Expression of OSERF61
Outputs: GQ55_3G303300
Takes place in: nucleoplasm
Next: step 19

18. Expression of OSERF67
Outputs: GQ55_2G467600
Takes place in: nucleoplasm
Next: step 19

19. Expression of OSERF104
Outputs: GQ55_6G225200
Takes place in: nucleoplasm
Activated by: GQ55_2G467600 | GQ55_6G225200 | GQ55_1G401000 | GQ55_3G303300

20. Expression of NAC77
Outputs: Homologues of NAC77
Takes place in: nucleoplasm
Where:
  Homologues of NAC77 = any of NAC77 (GQ55_3G014500), NAC77 (GQ55_8G015400)
Next: step 21

21. Expression of OSBBX6
Outputs: GQ55_1G319500
Takes place in: nucleoplasm
Activated by: GQ55_1G325700 | DREB1G (GQ55_1G339200) | GQ55_9G102300 | GQ55_1G275700 | Homologues of NAC77 | GQ55_5G108900 | GQ55_9G494700 | GQ55_3G232400 | GQ55_1G060600 | Homologues of OSWRKY74 | GQ55_3G154500

22. LAZY1-BRXL complex formation
Equation: LAZY1 (GQ55_8G167000) + OsBRXL1/4 -> LAZY1-BRXL1/4
Takes place in: plasma membrane
Where:
  OsBRXL1/4 = any of OsBRXL1 (GQ55_1G354200), OsBRXL4 (GQ55_6G219900)
  LAZY1-BRXL1/4 = complex of LAZY1 (GQ55_8G167000), OsBRXL1/4
Next: step 23

23. Localization of LAZY1 in the nucleus
Equation: LAZY1-BRXL1/4 [plasma membrane] -> LAZY1 (GQ55_8G167000) [nucleoplasm] + OsBRXL1/4 [cytosol]

24. Expression of OsHyPRP16
Outputs: GQ55_7G279800
Takes place in: nucleoplasm

25. Expression of OsJMJ-C4
Outputs: GQ55_1G447500
Takes place in: nucleoplasm

26. Expression of DCA1
Outputs: GQ55_9G226000
Takes place in: nucleoplasm

27. Expression of Os01g0159300
Outputs: GQ55_5G486900
Takes place in: nucleoplasm

28. Expression of Os02g0646200
Outputs: GQ55_1G319500
Takes place in: nucleoplasm

29. Expression of Os02g0713700
Outputs: GQ55_1G362800
Takes place in: nucleoplasm

30. Expression of Os05g0589400
Outputs: GQ55_3G148700
Takes place in: nucleoplasm

31. Expression of NH5
Outputs: Homologues of NH5
Takes place in: nucleoplasm
Where:
  Homologues of NH5 = any of NH5 (GQ55_3G023700), NH5 (GQ55_8G025400)

32. Expression of OSERF20
Outputs: GQ55_1G338900
Takes place in: nucleoplasm

33. Expression of OSCOL16
Outputs: GQ55_4G294200
Takes place in: nucleoplasm

34. Expression of OSMYB2
Outputs: GQ55_9G497800
Takes place in: nucleoplasm

35. Expression of OSMYB61
Outputs: GQ55_5G406300
Takes place in: nucleoplasm

36. Expression of OSMYB2P-1
Outputs: GQ55_3G106400
Takes place in: nucleoplasm

37. Expression of HOX12
Outputs: HOX12/ OsGT1 (GQ55_9G576300)
Takes place in: nucleoplasm

38. Expression of LAZY 1
Outputs: LAZY1 (GQ55_8G167000)
Takes place in: nucleoplasm
Activated by: HSFA2D (GQ55_9G605600)

39. Expression of OSMPH1
Outputs: OSMPH1 (GQ55_4G051800)
Takes place in: nucleoplasm

40. Expression of OSMYB55
Outputs: GQ55_3G178200
Takes place in: nucleoplasm

41. Expression of OsbHLH96
Outputs: GQ55_9G584500
Takes place in: nucleoplasm

42. Expression of OsYABBY6
Outputs: OsYABBY6 (GQ55_3G476200)
Takes place in: nucleoplasm

43. Expression of OSJAZ3
Outputs: OSJAZ3 (GQ55_6G194300)
Takes place in: nucleoplasm

44. Expression of Os11g0111800
Outputs: Homologues of Os11g0111800
Takes place in: nucleoplasm
Where:
  Homologues of Os11g0111800 = any of GQ55_3G006900, GQ55_8G008000

Members (49): GQ55_1G060600, GQ55_1G275700, GQ55_1G319500, GQ55_1G325700, GQ55_1G338900, GQ55_1G339200, GQ55_1G354200, GQ55_1G362800, GQ55_1G401000, GQ55_1G447500, GQ55_2G018400, GQ55_2G225200, GQ55_2G225300, GQ55_2G467600, GQ55_3G006900, GQ55_3G014500, GQ55_3G023700, GQ55_3G099900, GQ55_3G106400, GQ55_3G148700, GQ55_3G154500, GQ55_3G178200, GQ55_3G209800, GQ55_3G232400, GQ55_3G303300, GQ55_3G473900, GQ55_3G476200, GQ55_4G051800, GQ55_4G294200, GQ55_5G108900, GQ55_5G406300, GQ55_5G472600, GQ55_5G486900, GQ55_6G194300, GQ55_6G219900, GQ55_6G225200, GQ55_7G084300, GQ55_7G279800, GQ55_8G008000, GQ55_8G015400, GQ55_8G025400, GQ55_8G167000, GQ55_9G102300, GQ55_9G226000, GQ55_9G494700, GQ55_9G497800, GQ55_9G576300, GQ55_9G584500, GQ55_9G605600